Pathway: Viral life cycle - HIV-1 - Pseudomonas lalucatii
KEGG pathway plau03250
Organism: Pseudomonas lalucatii (Prokaryotes > Bacteria > other Gammaproteobacteria > Pseudomonas)
Genes are placed on KEGG's reference pathway by orthology. The organism may not use every step.
Only part of this genome's gene assignments is listed here.
Class: Genetic Information Processing > Information processing in viruses

Genes:
- I0D68_17125: peptidylprolyl isomerase [K03767; EC 5.2.1.8]
